Organism: Homo sapiens
Evidence: text mining, prediction, high-throughput screens or automatic expansion of pathway diagrams; not curated as such by hand

Text-mined or predicted regulation:
Transcription factors without a cited paper, each regulates transcription of [this gene product]: HIF1A [PAZAR, DoRothEA confidence D]

Target: KIR2DL1
Identifier: P43626
Protein name: Killer cell immunoglobulin-like receptor 2DL1